# Terpenoid backbone biosynthesis - Pseudomonas tructae
KEGG pathway ptk00900
Organism: Pseudomonas tructae (Prokaryotes > Bacteria > other Gammaproteobacteria > Pseudomonas)
Projected from a reference pathway through KEGG orthologs, so not all of it need apply to this organism.
Class: Metabolism > Metabolism of terpenoids and polyketides

Terpenoids, also known as isoprenoids, are a large class of natural products consisting of isoprene (C5) units. There are two biosynthetic pathways, the mevalonate pathway and the non-mevalonate pathway or the MEP/DOXP pathway, for the terpenoid building blocks: isopentenyl diphosphate (IPP) and dimethylallyl diphosphate (DMAPP). The action of prenyltransferases then generates higher-order building blocks: geranyl diphosphate (GPP), farsenyl diphosphate (FPP), and geranylgeranyl diphosphate (GGPP), which are the precursors of monoterpenoids (C10), sesquiterpenoids (C15), and diterpenoids (C20), respectively. Condensation of these building blocks gives rise to the precursors of sterols (C30) and carotenoids (C40). The MEP/DOXP pathway is absent in higher animals and fungi, but in green plants the MEP/DOXP and mevalonate pathways co-exist in separate cellular compartments. The MEP/DOXP pathway, operating in the plastids, is responsible for the formation of essential oil monoterpenes and linalyl acetate, some sesquiterpenes, diterpenes, and carotenoids and phytol. The mevalonate pathway, operating in the cytosol, gives rise to triterpenes, sterols, and most sesquiterpenes.

## C5 isoprenoid biosynthesis, non-mevalonate pathway (module M00096, partly present)
1. D-Glyceraldehyde 3-phosphate + Pyruvate <=> 1-Deoxy-D-xylulose 5-phosphate. Pyruvate + D-Glyceraldehyde 3-phosphate <=> 1-Deoxy-D-xylulose 5-phosphate + CO2 (R05636, EC 2.2.1.7). Catalysed by 1-deoxy-D-xylulose-5-phosphate synthase: EXN22_24495.
2. 1-Deoxy-D-xylulose 5-phosphate => 2-C-Methyl-D-erythritol 4-phosphate. 2-C-Methyl-D-erythritol 4-phosphate + NADP+ <=> 1-Deoxy-D-xylulose 5-phosphate + NADPH + H+ (R05688, EC 1.1.1.267). Catalysed by 1-deoxy-D-xylulose-5-phosphate reductoisomerase: EXN22_07440.
3. 2-C-Methyl-D-erythritol 4-phosphate => 4-(Cytidine 5'-diphospho)-2-C-methyl-D-erythritol. 2-C-Methyl-D-erythritol 4-phosphate + CTP <=> 4-(Cytidine 5'-diphospho)-2-C-methyl-D-erythritol + Diphosphate (R05633, EC 2.7.7.60). Catalysed by 2-C-methyl-D-erythritol 4-phosphate cytidylyltransferase: EXN22_07520, EXN22_16535.
4. 4-(Cytidine 5'-diphospho)-2-C-methyl-D-erythritol => 2-Phospho-4-(cytidine 5'-diphospho)-2-C-methyl-D-erythritol. 4-(Cytidine 5'-diphospho)-2-C-methyl-D-erythritol + ATP <=> 2-Phospho-4-(cytidine 5'-diphospho)-2-C-methyl-D-erythritol + ADP (R05634, EC 2.7.1.148). Catalysed by 4-diphosphocytidyl-2-C-methyl-D-erythritol kinase: EXN22_05355.
5. 2-Phospho-4-(cytidine 5'-diphospho)-2-C-methyl-D-erythritol => 2-C-Methyl-D-erythritol 2,4-cyclodiphosphate. 2-Phospho-4-(cytidine 5'-diphospho)-2-C-methyl-D-erythritol <=> 2-C-Methyl-D-erythritol 2,4-cyclodiphosphate + CMP (R05637, EC 4.6.1.12). Catalysed by 2-C-methyl-D-erythritol 2,4-cyclodiphosphate synthase: EXN22_07545.
6. 2-C-Methyl-D-erythritol 2,4-cyclodiphosphate => 1-Hydroxy-2-methyl-2-butenyl 4-diphosphate. 2-C-Methyl-D-erythritol 2,4-cyclodiphosphate + 2 Reduced ferredoxin <=> 1-Hydroxy-2-methyl-2-butenyl 4-diphosphate + H2O + 2 Oxidized ferredoxin (R08689, EC 1.17.7.1). Catalysed by (E)-4-hydroxy-3-methylbut-2-enyl-diphosphate synthase: EXN22_06100. Alternatively: 1-Hydroxy-2-methyl-2-butenyl 4-diphosphate + H2O + Oxidized flavodoxin <=> 2-C-Methyl-D-erythritol 2,4-cyclodiphosphate + Reduced flavodoxin (R10859, EC 1.17.7.3). Catalysed by (E)-4-hydroxy-3-methylbut-2-enyl-diphosphate synthase: EXN22_06100.
7. 1-Hydroxy-2-methyl-2-butenyl 4-diphosphate => Isopentenyl diphosphate. 1-Hydroxy-2-methyl-2-butenyl 4-diphosphate + 2 Reduced ferredoxin + 2 H+ <=> Isopentenyl diphosphate + 2 Oxidized ferredoxin + H2O (R05884, EC 1.17.7.4). Catalysed by 4-hydroxy-3-methylbut-2-en-1-yl diphosphate reductase: EXN22_23550.
8. Isopentenyl diphosphate <=> Dimethylallyl diphosphate. Reaction R01123. No gene is listed for this step.

## C10-C20 isoprenoid biosynthesis, bacteria (module M00364, partly present)
1. Dimethylallyl diphosphate + Isopentenyl diphosphate => Geranyl diphosphate. Dimethylallyl diphosphate + Isopentenyl diphosphate <=> Diphosphate + Geranyl diphosphate (R01658, EC 2.5.1.1). Catalysed by geranylgeranyl diphosphate synthase, type II: ispA (EXN22_24490).
2. Geranyl diphosphate + Isopentenyl diphosphate => trans,trans-Farnesyl diphosphate. Geranyl diphosphate + Isopentenyl diphosphate <=> Diphosphate + trans,trans-Farnesyl diphosphate (R02003, EC 2.5.1.10). Catalysed by geranylgeranyl diphosphate synthase, type II: ispA.
3. trans,trans-Farnesyl diphosphate + Isopentenyl diphosphate => Geranylgeranyl diphosphate. trans,trans-Farnesyl diphosphate + Isopentenyl diphosphate <=> Diphosphate + Geranylgeranyl diphosphate (R02061, EC 2.5.1.29). Catalysed by geranylgeranyl diphosphate synthase, type II: ispA.

## Further reactions
- Acetyl-CoA <=> Acetoacetyl-CoA. 2 Acetyl-CoA <=> CoA + Acetoacetyl-CoA (R00238, EC 2.3.1.9). Catalysed by acetyl-CoA C-acetyltransferase: EXN22_04650, EXN22_10455, EXN22_12815, EXN22_12975, EXN22_23785.
- trans-Anhydromevalonate 5-phosphate => Isopentenyl phosphate. trans-Anhydromevalonate 5-phosphate <=> Isopentenyl phosphate + CO2 (R12895, EC 4.1.1.126). Catalysed by flavin prenyltransferase: EXN22_24360.
- 1-Hydroxy-2-methyl-2-butenyl 4-diphosphate => Dimethylallyl diphosphate. Dimethylallyl diphosphate + 2 Oxidized ferredoxin + H2O <=> 1-Hydroxy-2-methyl-2-butenyl 4-diphosphate + 2 Reduced ferredoxin + 2 H+ (R08210, EC 1.17.7.4). Catalysed by 4-hydroxy-3-methylbut-2-en-1-yl diphosphate reductase: EXN22_23550.
- trans,trans-Farnesyl diphosphate => di-trans,poly-cis-Undecaprenyl diphosphate. trans,trans-Farnesyl diphosphate + 8 Isopentenyl diphosphate <=> di-trans,poly-cis-Undecaprenyl diphosphate + 8 Diphosphate (R06447, EC 2.5.1.31). Catalysed by undecaprenyl diphosphate synthase: uppS (EXN22_07430).
- trans,trans-Farnesyl diphosphate => all-trans-Octaprenyl diphosphate. trans,trans-Farnesyl diphosphate + 5 Isopentenyl diphosphate <=> all-trans-Octaprenyl diphosphate + 5 Diphosphate (R09248, EC 2.5.1.90). Catalysed by octaprenyl-diphosphate synthase: EXN22_05210.
